Glutamine biosynthesis in Asticcacaulis excentricus CB 48 CS 48

Genome GCF_000175215.2 (Alphaproteobacteria); 6 of 6 orthologous groups present.

- GdhA, Glutamate dehydrogenase (COG0334; EC 1.4.1.2;EC 1.4.1.4): ASTEX_RS10100 (WP_013479525.1, 345 aa)
- GlnA, Glutamine synthetase (COG0174; EC 6.3.1.2): ASTEX_RS05020 (WP_013478528.1, 466 aa), ASTEX_RS08895 (WP_041659135.1, 457 aa), ASTEX_RS13760 (WP_013480240.1, 468 aa)
- GltB1, Glutamate synthase domain 1 (COG0067; EC 1.4.1.13): ASTEX_RS10385 (WP_013479580.1, 1506 aa)
- GltB2, Glutamate synthase domain 2 (COG0069; EC 1.4.1.13): ASTEX_RS10385 (WP_013479580.1, 1506 aa)
- GltB3, Glutamate synthase domain 3 (COG0070; EC 1.4.1.13): ASTEX_RS10385 (WP_013479580.1, 1506 aa)
- GltD, NADPH-dependent glutamate synthase small chain (COG0493; EC 1.4.1.13): ASTEX_RS10390 (WP_013479581.1, 481 aa)
